Organism: Setaria viridis
Source: MapMan bin assignment (PLAZA 5.0)

Genes assigned to this bin (8):
LOC117860180, LOC117858712, LOC117858713, LOC117846616, LOC117844671, LOC117845468, LOC117846474, Sevir.2G412500

MapMan bin: RNA processing > RNA modification > tRNA-derived fragment biogenesis > T2-type RNase (RNS)
Identifier: 16.5.11.1
Parent bin: RNA processing > RNA modification > tRNA-derived fragment biogenesis
